One subsystem of 16bestgem Desmarestia herbacea MALE, a genome-scale metabolic model of Desmarestia herbacea: 5 reactions and 26 genes.

reaction | equation | compartment | EC | gene rule | PMID
ATP:D-fructose 6-phosphotransferase | β-D-fructofuranose + ATP → H+ + β-D-fructofuranose 6-phosphate + ADP | cytosol | - | (D_herbacea_M_contig91_15819_1) or (D_herbacea_M_contig64_13695_1) or (D_herbacea_M_contig170_3880_1) or (D_herbacea_M_contig38_9712_1) | -
beta-D-Glucose 6-phosphate ketol-isomerase | α-D-glucose 6-phosphate ⇌ β-D-fructofuranose 6-phosphate | cytosol | - | (D_herbacea_M_contig42_10609_1) or (D_herbacea_M_contig355_9269_1) or (D_herbacea_M_contig58_13035_1) or (D_herbacea_M_contig42_10609_1 and D_herbacea_M_contig355_9269_1) or (D_herbacea_M_contig51_12095_1) | -
UTP:alpha-D-glucose-1-phosphate uridylyltransferase | H+ + UTP + α-D-glucopyranose 1-phosphate ⇌ UDP-α-D-glucose + diphosphate | cytosol | - | (D_herbacea_M_contig68_13980_1) or (D_herbacea_M_contig15_2840_1) or (D_herbacea_M_contig59_13141_1) or (D_herbacea_M_contig97_16118_1) or (D_herbacea_M_contig114_1221_1) or (D_herbacea_M_contig359_9325_1) or (D_herbacea_M_contig405_10357_1) or (D_herbacea_M_contig68_13980_1 and D_herbacea_M_contig114_1221_1) or (D_herbacea_M_contig6_13236_1) or (D_herbacea_M_contig196_4708_1) or (D_herbacea_M_contig43_10758_1) | -
Sucrose synthase | UDP-α-D-glucose + β-D-fructofuranose ⇌ sucrose + UDP + H+ | cytosol | - | (D_herbacea_M_contig124_1682_1) or (D_herbacea_M_contig501_11987_1) | -
alpha-D-Glucose 1-phosphate 1,6-phosphomutase | α-D-glucopyranose 1-phosphate ⇌ D-glucopyranose 6-phosphate | cytosol | - | (D_herbacea_M_contig55_12660_1) or (D_herbacea_M_contig18_4218_1) or (D_herbacea_M_contig59_13141_1) or (D_herbacea_M_contig51_12095_1) or (D_herbacea_M_contig835_15271_1 and D_herbacea_M_contig102_455_1 and D_herbacea_M_contig503_12017_1) or (D_herbacea_M_contig587_13063_1) | -

Genes: D_herbacea_M_contig91_15819_1, D_herbacea_M_contig64_13695_1, D_herbacea_M_contig170_3880_1, D_herbacea_M_contig38_9712_1, D_herbacea_M_contig68_13980_1, D_herbacea_M_contig15_2840_1, D_herbacea_M_contig59_13141_1, D_herbacea_M_contig97_16118_1, D_herbacea_M_contig114_1221_1, D_herbacea_M_contig359_9325_1, D_herbacea_M_contig405_10357_1, D_herbacea_M_contig6_13236_1, D_herbacea_M_contig196_4708_1, D_herbacea_M_contig43_10758_1, D_herbacea_M_contig42_10609_1, D_herbacea_M_contig355_9269_1, D_herbacea_M_contig58_13035_1, D_herbacea_M_contig51_12095_1, D_herbacea_M_contig55_12660_1, D_herbacea_M_contig18_4218_1, D_herbacea_M_contig835_15271_1, D_herbacea_M_contig102_455_1, D_herbacea_M_contig503_12017_1, D_herbacea_M_contig587_13063_1, D_herbacea_M_contig124_1682_1, D_herbacea_M_contig501_11987_1

Subsystem: sucrose degradation II (sucrose synthase)